# Methane metabolism - Oleispira antarctica
KEGG pathway oai00680
Organism: Oleispira antarctica (Prokaryotes > Bacteria > other Gammaproteobacteria > Oleispira)
Projected from a reference pathway through KEGG orthologs, so not all of it need apply to this organism.
Class: Metabolism > Energy metabolism

Serine biosynthesis, glycerate-3P => serine (module M00020, complete in this genome)
(1) 3-Phospho-D-glycerate => 3-Phosphonooxypyruvate. 3-Phospho-D-glycerate + NAD+ <=> 3-Phosphonooxypyruvate + NADH + H+ (R01513, EC 1.1.1.95). Catalysed by D-3-phosphoglycerate dehydrogenase / 2-oxoglutarate reductase: serA (OLEAN_C35870).
(2) 3-Phosphonooxypyruvate => O-Phospho-L-serine. O-Phospho-L-serine + 2-Oxoglutarate <=> 3-Phosphonooxypyruvate + L-Glutamate (R04173, EC 2.6.1.52). Catalysed by phosphoserine aminotransferase: serC (OLEAN_C13900).
(3) O-Phospho-L-serine => L-Serine. O-Phospho-L-serine + H2O <=> L-Serine + Orthophosphate (R00582, EC 3.1.3.3). Catalysed by phosphoserine phosphatase: serB (OLEAN_C35810); phosphoserine / homoserine phosphotransferase: OLEAN_C20230.

Formaldehyde assimilation, xylulose monophosphate pathway (module M00344, partly present)
(1) Formaldehyde => Glycerone. Reaction R01440. No gene is listed for this step.
(2) Glycerone => Glycerone phosphate. Reaction R01011. No gene is listed for this step.
(3) Glycerone phosphate <=> D-Fructose 1,6-bisphosphate. D-Fructose 1,6-bisphosphate <=> Glycerone phosphate + D-Glyceraldehyde 3-phosphate (R01068, EC 4.1.2.13). Catalysed by fructose-bisphosphate aldolase, class II: fba (OLEAN_C01140).
(4) D-Fructose 1,6-bisphosphate => D-Fructose 6-phosphate. D-Fructose 1,6-bisphosphate + H2O <=> D-Fructose 6-phosphate + Orthophosphate (R00762, EC 3.1.3.11). Catalysed by fructose-1,6-bisphosphatase I: fbp (OLEAN_C05150).

Further reactions
Glycine => L-Serine. 5,10-Methylenetetrahydrofolate + Glycine + H2O <=> Tetrahydrofolate + L-Serine (R00945, EC 2.1.2.1). Catalysed by glycine hydroxymethyltransferase: glyA (OLEAN_C34290).
2-Phospho-D-glycerate <=> Phosphoenolpyruvate. 2-Phospho-D-glycerate <=> Phosphoenolpyruvate + H2O (R00658, EC 4.2.1.11). Catalysed by enolase 1/2/3: eno (OLEAN_C28390).
Phosphoenolpyruvate => Oxaloacetate. Orthophosphate + Oxaloacetate <=> H2O + Phosphoenolpyruvate + CO2 (R00345, EC 4.1.1.31). Catalysed by phosphoenolpyruvate carboxylase: ppc (OLEAN_C14730).
Acetate <=> Acetyl phosphate. ATP + Acetate <=> ADP + Acetyl phosphate (R00315, EC 2.7.2.1). Catalysed by acetate kinase: ackA (OLEAN_C11440), ackA (OLEAN_C23350).
Acetyl phosphate <=> Acetyl-CoA. Acetyl-CoA + Orthophosphate <=> CoA + Acetyl phosphate (R00230, EC 2.3.1.8). Catalysed by phosphate acetyltransferase: OLEAN_C23360.
Acetate <=> Acetyl-CoA. ATP + Acetate + CoA <=> AMP + Diphosphate + Acetyl-CoA (R00235, EC 6.2.1.1). Catalysed by acetyl-CoA synthetase: acsA (OLEAN_C23080), acsA (OLEAN_C38080).
L-Serine => 5,10-Methylenetetrahydromethanopterin. L-Serine + 5,6,7,8-Tetrahydromethanopterin <=> 5,10-Methylenetetrahydromethanopterin + Glycine + H2O (R09099, EC 2.1.2.1). Catalysed by glycine hydroxymethyltransferase: glyA.
2-Phospho-D-glycerate <=> 3-Phospho-D-glycerate (R01518, EC 5.4.2.12). Catalysed by 2,3-bisphosphoglycerate-independent phosphoglycerate mutase: gpm (OLEAN_C03520).
Pyruvate => Phosphoenolpyruvate. ATP + Pyruvate + H2O <=> AMP + Phosphoenolpyruvate + Orthophosphate (R00199, EC 2.7.9.2). Catalysed by pyruvate, water dikinase: ppsA (OLEAN_C20140).
S-(Hydroxymethyl)glutathione => S-Formylglutathione. S-(Hydroxymethyl)glutathione + NAD+ <=> S-Formylglutathione + NADH + H+ (R06983, EC 1.1.1.284). Catalysed by S-(hydroxymethyl)glutathione dehydrogenase / alcohol dehydrogenase: OLEAN_C09740, OLEAN_C26990.
S-Formylglutathione => Formate. S-Formylglutathione + H2O <=> Formate + Glutathione (R00527, EC 3.1.2.12). Catalysed by S-formylglutathione hydrolase: OLEAN_C09750.
Trimethylamine => Trimethylamine N-oxide. Trimethylamine + NADPH + H+ + Oxygen <=> Trimethylamine N-oxide + NADP+ + H2O (R05623, EC 1.14.13.148). Catalysed by trimethylamine monooxygenase: OLEAN_C17270.
Trimethylamine N-oxide => Trimethylamine. Trimethylamine + 2 Ferricytochrome c + H2O <=> Trimethylamine N-oxide + 2 Ferrocytochrome c + 2 H+ (R02560, EC 1.7.2.3). Catalysed by trimethylamine-N-oxide reductase (cytochrome c): torA (OLEAN_C26830).

Other genes on the map
torC (OLEAN_C26840): Trimethylamine-N-oxide reductase c-type cytochrome TorC [K03532]
torD (OLEAN_C26820): Chaperone protein TorD [K03533]

Modules complete in this genome
Serine biosynthesis, glycerate-3P => serine (M00020)
